Folate biosynthesis in Lawsonia intracellularis N343

Genome GCF_000331715.1 (Thermodesulfobacteriota); 5 of 9 orthologous groups present.

- FolE2, GTP cyclohydrolase II (COG1469; EC 3.5.4.16): LAW_RS05970 (WP_011527174.1, 258 aa)
  GTP + H2O = 7,8-dihydroneopterin 3'-triphosphate + formate + H(+)
- NIF3, GTP cyclohydrolase II (COG0327; EC 3.5.4.16): LAW_RS02465 (WP_011526533.1, 265 aa)
  GTP + H2O = 7,8-dihydroneopterin 3'-triphosphate + formate + H(+)
- FolK, 7,8-dihydro-6-hydroxymethylpterin-pyrophosphokinase (COG0801; EC 2.7.6.3): LAW_RS01345 (WP_041817071.1, 169 aa)
  6-hydroxymethyl-7,8-dihydropterin + ATP = (7,8-dihydropterin-6-yl)methyl diphosphate + AMP + H(+)
- FolP, Dihydropteroate synthase (COG0294; EC 2.5.1.15): LAW_RS01055 (WP_015353689.1, 289 aa)
  (7,8-dihydropterin-6-yl)methyl diphosphate + 4-aminobenzoate = 7,8-dihydropteroate + diphosphate
- FolC, Folylpolyglutamate synthase/Dihydrofolate synthase (COG0285; EC 6.3.2.12;EC 6.3.2.17): LAW_RS00715 (WP_011526214.1, 435 aa)
  7,8-dihydropteroate + L-glutamate + ATP = 7,8-dihydrofolate + ADP + phosphate + H(+); (6S)-5,6,7,8-tetrahydrofolyl-(gamma-L-Glu)(n) + L-glutamate + ATP = (6S)-5,6,7,8-tetrahydrofolyl-(gamma-L-Glu)(n+1) + ADP + phosphate + H(+)
Not found in this genome: FolE (COG0302), PhoA (COG1785), FolB (COG1539), FolA (COG0262)
